Organism: Pyrenophora teres f. teres 0-1. Proteins placed by automatic annotation (unreviewed entries).

Member: molybdopterin synthase sulfurtransferase (EC 2.8.1.11); molybdopterin-synthase adenylyltransferase (EC 2.7.7.80). Genes: uba4 (PTT_09212, E3RLG9)
  [molybdopterin-synthase sulfur-carrier protein]-C-terminal Gly-Gly-AMP + S-sulfanyl-L-cysteinyl-[cysteine desulfurase] + AH2 = [molybdopterin-synthase sulfur-carrier protein]-C-terminal-Gly-aminoethanethioate + L-cysteinyl-[cysteine desulfurase] + A + AMP + 2 H(+) [RHEA:48612]
  [molybdopterin-synthase sulfur-carrier protein]-C-terminal Gly-Gly + ATP + H(+) = [molybdopterin-synthase sulfur-carrier protein]-C-terminal Gly-Gly-AMP + diphosphate [RHEA:43616]
Member: tRNA carboxymethyluridine synthase (EC 2.3.1.311). Genes: PTT_17968 (E3S5N9)
  uridine(34) in tRNA + acetyl-CoA + S-adenosyl-L-methionine + H2O = 5-(carboxymethyl)uridine(34) in tRNA + 5'-deoxyadenosine + L-methionine + CoA + 2 H(+) [RHEA:61020]
Other members. Genes: PTT_00376 (E3RCF1), PTT_07347 (E3RHG0), PTT_07552 (E3RHX1), PTT_10467 (E3RPB3), NCS6 (PTT_10510, E3RPF1), NCS2 (PTT_12331, E3RTJ2), URM1 (PTT_13659, E3RWI5), PTT_13660 (E3RWI6)

Pathway: 5-methoxycarbonylmethyl-2-thiouridine-tRNA biosynthesis (trna modification) in Pyrenophora teres f. teres 0-1.
